2-deoxy-D-ribose 1-phosphate degradation in Tumebacillus permanentifrigoris

Class: Carbohydrate degradation. Proteins placed by automatic annotation (unreviewed entries).

Sub-pathway: D-glyceraldehyde 3-phosphate and acetaldehyde from 2-deoxy-alpha-D-ribose 1-phosphate
Step 2 of 2: deoxyribose-phosphate aldolase (EC 4.1.2.4). Genes: deoC (C7459_11550, A0A316D9I6)
  2-deoxy-D-ribose 5-phosphate = D-glyceraldehyde 3-phosphate + acetaldehyde [RHEA:12821]
